# Predicted complex ADAD2-CCIN-ENC1-LCMT2 and others
Organism: Homo sapiens
Complex Portal accession: CPX-22677

Components:
ENC1 (Ectoderm-neural cortex protein 1, UniProt O14682)
LCMT2 (tRNA wybutosine-synthesizing protein 4, UniProt O60294)
CCIN (Calicin, UniProt Q13939)
NUDCD3 (NudC domain-containing protein 3, UniProt Q8IVD9)
ADAD2 (Adenosine deaminase domain-containing protein 2, UniProt Q8NCV1)

hu.MAP: huMAP3_12856.1
Evidence: machine learning method evidence used in automatic assertion (ECO:0008004)